Pyrimidine metabolism in Desulfovibrio frigidus DSM 17176
Subsystem of EMBL GEMs Desulfovibrio frigidus DSM 17176, a genome-scale metabolic model of Desulfovibrio frigidus DSM 17176. It holds 3 reactions and 3 genes.
The model file names no subsystems; reactions are grouped by the subsystem or pathway that their identifiers have in BiGG, VMH, KEGG or MetaCyc, so a group may be only a fragment of its pathway.

- DCMP + H+ + H2O ⇌ DUMP + Ammonium in the cytosol. DCMP deaminase (EC 3.5.4.12), encoded by WP_031480843.1.
- H2O + UTP → H+ + Phosphate + UDP in the cytosol. Nucleoside-triphosphatase (UTP) (EC 3.6.1.5), encoded by WP_031480064.1.
- H+ + IDP + Phosphoenolpyruvate → ITP + Pyruvate in the cytosol. Pyruvate kinase(5) (EC 2.7.1.40), encoded by WP_031479178.1.

Genes: WP_031480843.1, WP_031480064.1, WP_031479178.1